Glycolysis / Gluconeogenesis in Congzhengia minquanensis
Subsystem of 2763657.3 (emmamglass/ProbioticsAndWomensHealth), a genome-scale metabolic model of Congzhengia minquanensis. It holds 28 reactions and 39 genes.
The model file names no subsystems; reactions are grouped by the subsystem or pathway that their identifiers have in BiGG, VMH, KEGG or MetaCyc, so a group may be only a fragment of its pathway.
The model names genes by KEGG entries, such as stur:STURON_00823. These are probably homologs, not this organism's own genes.

reaction | equation | compartment | EC | gene rule | PMID
Phosphoglucomutase | Glucose-1-phosphate <-> D-glucose-6-phosphate | cytosol | 5.4.2.2, 5.4.2.5 | stur:STURON_00823 or cthd:CDO33_05685 | -
Glucose-6-Phosphate Isomerase | D-glucose-6-phosphate <-> beta-D-Glucose 6-phosphate | cytosol | 5.1.3.15, 5.3.1.9 | cbv:U729_1496 | -
Glucose-6-Phosphate Isomerase | beta-D-Glucose 6-phosphate <-> D-fructose-6-phosphate | cytosol | 5.3.1.9 | cbv:U729_1496 | -
Salicin 6-phosphate glucohydrolase | Salicin-6P + H2O <-> Saligenin + beta-D-Glucose 6-phosphate | cytosol | 3.2.1.86 | csr:Cspa_c38060 | -
Arbutin 6-phosphate glucohydrolase | Arbutin-6P + H2O <-> Quinol + beta-D-Glucose 6-phosphate | cytosol | 3.2.1.86 | csr:Cspa_c38060 | -
Glucokinase | ATP + beta-D-Glucose <-> ADP + H+ + beta-D-Glucose 6-phosphate | cytosol | 2.7.1.1, 2.7.1.2 | cow:Calow_0407 or mtim:DIR46_18455 or plw:D5F53_09795 | -
ALCOHOL-DEHYDROG-RXN | Ethanol + NAD <-> Acetaldehyde + NADH + H+ | cytosol | 1.1.1.1, 1.1.1.71 | sbu:SpiBuddy_2716 or cth:Cthe_0423 or rpb:RPB_1148 | -
Protein-N(pai)-phosphohistidine:sugar N(pai)-phosphotransferase | Protein N-pros-phosphohistidine + ALPHA-D-GLUCOSE <-> Protein histidine + 6-O-phosphonato-alpha-D-glucopyranose | cytosol | 2.7.1.69 | csb:CLSA_c10070 or eha:Ethha_0722 | -
Protein-N(pai)-phosphohistidine:sugar N(pai)-phosphotransferase | Salicin + Protein N-pros-phosphohistidine <-> Salicin-6P + Protein histidine | cytosol | 2.7.1.69 | eha:Ethha_0722 | -
Protein-N(pai)-phosphohistidine:sugar N(pai)-phosphotransferase | Ursin + Protein N-pros-phosphohistidine <-> Arbutin-6P + Protein histidine | cytosol | 2.7.1.69 | eha:Ethha_0722 | -
RXN-6182 | 6-O-phosphonato-alpha-D-glucopyranose <-> 6-O-phosphonato-beta-D-fructofuranose | cytosol | 5.3.1.9 | cbv:U729_1496 | -
6-phosphofructokinase | ATP + 6-O-phosphonato-beta-D-fructofuranose <-> ADP + H+ + 1,6-di-O-phosphonato-beta-D-fructofuranose | cytosol | 2.7.1.11 | csh:Closa_2274 or cthd:CDO33_05705 or hals:D7D81_14065 | -
1,6-Diphosphofructose aldolase | 1,6-di-O-phosphonato-beta-D-fructofuranose <-> Glycerone-phosphate + Glyceraldehyde3-phosphate | cytosol | 4.1.2.13 | ruk:A4V00_16635 or cbei:LF65_01619 | -
Triosephosphate Isomerase | Glyceraldehyde3-phosphate <-> Glycerone-phosphate | cytosol | 5.3.1.1 | cthd:CDO33_15085 | -
3-phosphoglyceraldehyde dehydrogenase | NAD + Phosphate + Glyceraldehyde3-phosphate <-> 1,3-Bisphospho-D-glycerate + NADH + H+ | cytosol | 1.2.1.12, 1.2.1.59 | rch:RUM_14330 | -
3-PGK | ATP + 3-Phosphoglycerate <-> ADP + 1,3-Bisphospho-D-glycerate | cytosol | 2.7.2.3 | dsd:GD606_04755 | -
ATP:alpha-D-glucose 6-phosphotransferase | ATP + ALPHA-D-GLUCOSE <-> ADP + H+ + 6-O-phosphonato-alpha-D-glucopyranose | cytosol | 2.7.1.1, 2.7.1.2 | cow:Calow_0407 or mtim:DIR46_18455 or plw:D5F53_09795 | -
Aldose 1-epimerase | D-Glucose <-> beta-D-Glucose | cytosol | 5.1.3.3 | synp:Syn7502_02178 | -
(S)-Lactate:NAD+ oxidoreductase | L-Lactate + NAD <-> NADH + Pyruvate + H+ | cytosol | 1.1.1.27 | sbr:SY1_18390 or ccel:CCDG5_1474 | -
pyruvate synthase | CoA + Pyruvate + 2 Oxidizedferredoxin <-> CO2 + Acetyl-CoA + H+ + 2 Reducedferredoxin | cytosol | 1.2.7.-, 1.2.7.1 | aeq:AEQU_1116 or tfr:BR63_08010 or ccel:CCDG5_0635 or aft:BBF96_08635 | -
ATP:pyruvate 2-O-phosphotransferase | ADP + Phosphoenolpyruvate + H+ <-> ATP + Pyruvate | cytosol | 2.7.1.40 | euu:ADJ67_05370 | -
pyruvate dehydrogenase E1 component alpha subunit | Pyruvate + TPP + H+ -> CO2 + 2-Hydroxyethyl-ThPP | cytosol | 1.2.4.1, 2.2.1.6, 4.1.1.1 | dvm:DvMF_2624 | -
2-Phospho-D-glycerate 2,3-phosphomutase | 3-Phosphoglycerate <-> 2-Phospho-D-glycerate | cytosol | 5.4.2.1, 5.4.2.11, 5.4.2.12 | aym:YM304_24670 or phei:NCTC12003_00658 or ccel:CCDG5_1183 or cth:Cthe_1292 | -
14-3-2-protein | 2-Phospho-D-glycerate <-> H2O + Phosphoenolpyruvate | cytosol | 4.2.1.11 | cthd:CDO33_15070 | -
Gtp:Oxaloacetate Carboxy-Lyase (Adding Gtp;Phosphoenolpyruvate-Forming) | Oxaloacetate + GTP <-> CO2 + GDP + Phosphoenolpyruvate | cytosol | 4.1.1.32 | tbm:BK010_04020 or esu:EUS_18220 | -
Itp:Oxaloacetate Carboxy-Lyase (Adding Itp; Phosphoenolpyruvate-Forming) | ITP + Oxaloacetate -> IDP + CO2 + Phosphoenolpyruvate | cytosol | 4.1.1.32 | tbm:BK010_04020 or esu:EUS_18220 | -
Acetyl-Coa Synthetase | ATP + CoA + Acetate -> PPi + AMP + Acetyl-CoA + H+ | cytosol | 6.2.1.1 | rch:RUM_09930 or dfg:B0537_02535 | -
Enzyme N6-(Dihydrolipoyl)Lysine:Nad+ Oxidoreductase; Dihydrolipoyl Dehydrogenase | Dihydrolipoamide-E + NAD <-> Enzyme N6-(lipoyl)lysine + NADH + H+ | cytosol | 1.8.1.4 | mcub:MCBB_0595 | -

Genes: ruk:A4V00_16635, cbei:LF65_01619, rch:RUM_14330, stur:STURON_00823, cthd:CDO33_05685, sbu:SpiBuddy_2716, cth:Cthe_0423, rpb:RPB_1148, cbv:U729_1496, csb:CLSA_c10070, eha:Ethha_0722, csh:Closa_2274, cthd:CDO33_05705, hals:D7D81_14065, synp:Syn7502_02178, csr:Cspa_c38060, sbr:SY1_18390, ccel:CCDG5_1474, aym:YM304_24670, phei:NCTC12003_00658, ccel:CCDG5_1183, cth:Cthe_1292, dsd:GD606_04755, tbm:BK010_04020, esu:EUS_18220, aeq:AEQU_1116, tfr:BR63_08010, ccel:CCDG5_0635, aft:BBF96_08635, cthd:CDO33_15085, cow:Calow_0407, mtim:DIR46_18455, plw:D5F53_09795, cthd:CDO33_15070, rch:RUM_09930, dfg:B0537_02535, euu:ADJ67_05370, dvm:DvMF_2624, mcub:MCBB_0595